Organism: Avicennia marina
Source: MapMan bin assignment (PLAZA 5.0)

P4-type ATPase component (14):
MSTRG.11678, MSTRG.13393, MSTRG.13491, MSTRG.18937, MSTRG.20475, MSTRG.22570, MSTRG.2276, MSTRG.2368, MSTRG.24022, MSTRG.25929, MSTRG.4776, MSTRG.5087, MSTRG.5491, MSTRG.805

Regulatory component (4):
MSTRG.14789 MSTRG.16088 MSTRG.27192 MSTRG.7091

MapMan bin: Lipid metabolism > lipid trafficking > endoplasmic reticulum-plastid lipid transfer > phospholipid transverse translocation > ALA-ALIS flippase complex
Identifier: 5.8.2.1.1
Parent bin: Lipid metabolism > lipid trafficking > endoplasmic reticulum-plastid lipid transfer > phospholipid transverse translocation
Child terms with annotated genes: Lipid metabolism > lipid trafficking > endoplasmic reticulum-plastid lipid transfer > phospholipid transverse translocation > ALA-ALIS flippase complex > P4-type ATPase component ALA (14); Lipid metabolism > lipid trafficking > endoplasmic reticulum-plastid lipid transfer > phospholipid transverse translocation > ALA-ALIS flippase complex > regulatory component ALIS (4)
